A KEGG organism pathway
Organism: Moraxella sp. FZFQ2102 (Prokaryotes > Bacteria > other Gammaproteobacteria > Moraxella)
The steps and any description are KEGG's general ones. This genome's genes are matched to them by orthology.

Interactions and regulation (reference wiring, genes placed by orthology):
  Key: -> activation, -| inhibition, => induced expression, =| repressed expression, --- binding, -+- dissociation, ..> indirect effect, -/- lost interaction, ... state change.
  NGM44_04710 [acrA]/NGM44_08935 [acrA] --- NGM44_04705 [acrB]/NGM44_08940 [acrB]
  the complex of NGM44_04710 [acrA]/NGM44_08935 [acrA] + NGM44_04705 [acrB]/NGM44_08940 [acrB] --- NGM44_01695 [tolC]
  lpxA -> KDO2-lipid A

Genes:
  mcr-1.35 (NGM44_01910): (GenBank) MCR-1 family phosphoethanolamine--lipid A transferase [K03760; EC 2.7.8.43]
  NGM44_05790: trypsin-like peptidase domain-containing protein [K04771; EC 3.4.21.107]
  NGM44_05195: thiol:disulfide interchange protein DsbA/DsbL [K03673; EC 1.8.4.15]
  NGM44_04710: efflux RND transporter periplasmic adaptor subunit [K03585]
  NGM44_08935: efflux RND transporter periplasmic adaptor subunit [K03585]
  NGM44_04705: efflux RND transporter permease subunit [K18138]
  NGM44_08940: efflux RND transporter permease subunit [K18138]
  NGM44_01695: TolC family protein [K12340]
  lpxA (NGM44_09030): (GenBank) acyl-ACP--UDP-N-acetylglucosamine O-acyltransferase [K00677; EC 2.3.1.129]

Name of this pathway: Cationic antimicrobial peptide (CAMP) resistance - Moraxella sp. FZFQ2102
KEGG pathway mora01503
Class: Human Diseases > Drug resistance: antimicrobial
